MapMan bin: Redox homeostasis > ascorbate-based redox regulation > dehydroascorbate reductase (DHAR)
Species: Beta vulgaris subsp. vulgaris
Database: MapMan bin assignment (MapMan store resource 534)
Identifier: 10.5.5
Parent bin: Redox homeostasis > ascorbate-based redox regulation

Genes assigned to this bin (2):
- bv2_039390_aygx
- bv2_046040_rwoo
